Prostaglandin biosynthesis in Lophotis ruficrista

Class: Lipid metabolism. Proteins placed by automatic annotation (unreviewed entries).

Member: prostaglandin-E synthase (EC 5.3.99.3). Genes: Ptges2 (LOPRUF_R12125, A0A7K8K6J1)
  prostaglandin H2 = prostaglandin E2 [RHEA:12893]
  prostaglandin H2 = (12S)-hydroxy-(5Z,8E,10E)-heptadecatrienoate + malonaldehyde [RHEA:48644]
Member. Genes: Ptgs1 (LOPRUF_R03081, A0A7K8JHZ8)
  (9Z,12Z)-octadecadienoate + AH2 + O2 = (13S)-hydroxy-(9Z,11E)-octadecadienoate + A + H2O [RHEA:75451]
  (9Z,12Z)-octadecadienoate + AH2 + O2 = (13R)-hydroxy-(9Z,11E)-octadecadienoate + A + H2O [RHEA:75455]
  (9Z,12Z)-octadecadienoate + AH2 + O2 = (9R)-hydroxy-(10E,12Z)-octadecadienoate + A + H2O [RHEA:75447]
  (9Z,12Z)-octadecadienoate + AH2 + O2 = (9S)-hydroxy-(10E,12Z)-octadecadienoate + A + H2O [RHEA:75459]
